Fluorobenzoate degradation - Marinobacter psychrophilus
KEGG pathway mpq00364
Organism: Marinobacter psychrophilus (Prokaryotes > Bacteria > other Gammaproteobacteria > Marinobacter)
Genes are placed on KEGG's reference pathway by orthology. The organism may not use every step.
Class: Metabolism > Xenobiotics biodegradation and metabolism

Reactions:
- Bromoxynil => 3,5-Dibromo-4-hydroxybenzamide. Bromoxynil + H2O <=> 3,5-Dibromo-4-hydroxybenzamide (R07780, EC 4.2.1.84). Catalysed by nitrile hydratase subunit alpha: ABA45_07945; nitrile hydratase subunit beta: ABA45_07940.
- 2-Fluorobenzoate => 2-Fluorocyclohexadiene-cis,cis-1,2-diol-1-carboxylate. 2-Fluorobenzoate + NADH + H+ + Oxygen <=> 2-Fluorocyclohexadiene-cis,cis-1,2-diol-1-carboxylate + NAD+ (R08100, EC 1.14.12.10). Catalysed by benzoate/toluate 1,2-dioxygenase subunit alpha: ABA45_01240; benzoate/toluate 1,2-dioxygenase subunit beta: ABA45_01245; benzoate/toluate 1,2-dioxygenase reductase component: ABA45_01250.
- 2-Fluorobenzoate => 6-Fluorocyclohexadiene-cis,cis-1,2-diol-1-carboxylate. 2-Fluorobenzoate + NADH + H+ + Oxygen <=> 6-Fluorocyclohexadiene-cis,cis-1,2-diol-1-carboxylate + NAD+ (R08101, EC 1.14.12.10). Catalysed by benzoate/toluate 1,2-dioxygenase subunit alpha: ABA45_01240; benzoate/toluate 1,2-dioxygenase subunit beta: ABA45_01245; benzoate/toluate 1,2-dioxygenase reductase component: ABA45_01250.
- 3-Fluorocatechol => 2-Fluoro-cis,cis-muconate. 3-Fluorocatechol + Oxygen <=> 2-Fluoro-cis,cis-muconate (R08114, EC 1.13.11.1). Catalysed by catechol 1,2-dioxygenase: ABA45_01235.
- 5-Fluoromuconolactone => 2-Maleylacetate. 5-Fluoromuconolactone + H2O <=> 2-Maleylacetate + Hydrofluoric acid (R08120, EC 3.1.1.45). Catalysed by carboxymethylenebutenolidase: ABA45_05715.
- 4-Fluorocatechol => 3-Fluoro-cis,cis-muconate. 4-Fluorocatechol + Oxygen <=> 3-Fluoro-cis,cis-muconate (R08115, EC 1.13.11.1). Catalysed by catechol 1,2-dioxygenase: ABA45_01235.
- 3-Fluoro-cis,cis-muconate <=> 4-Fluoromuconolactone (R08116, EC 5.5.1.1). Catalysed by muconate cycloisomerase: ABA45_01225.
- 4-Fluoromuconolactone => 2-Maleylacetate. 4-Fluoromuconolactone + H2O <=> 2-Maleylacetate + Hydrofluoric acid (R08121, EC 3.1.1.45). Catalysed by carboxymethylenebutenolidase: ABA45_05715.
- 3-Fluorobenzoate => 3-Fluorocyclohexadiene-cis,cis-1,2-diol-1-carboxylate. 3-Fluorobenzoate + NADH + Oxygen + H+ <=> 3-Fluorocyclohexadiene-cis,cis-1,2-diol-1-carboxylate + NAD+ (R08108, EC 1.14.12.10). Catalysed by benzoate/toluate 1,2-dioxygenase subunit alpha: ABA45_01240; benzoate/toluate 1,2-dioxygenase subunit beta: ABA45_01245; benzoate/toluate 1,2-dioxygenase reductase component: ABA45_01250.
- 3-Fluorocyclohexadiene-cis,cis-1,2-diol-1-carboxylate => 3-Fluorocatechol. 3-Fluorocyclohexadiene-cis,cis-1,2-diol-1-carboxylate + NAD+ <=> 3-Fluorocatechol + NADH + CO2 + H+ (R08111, EC 1.3.1.25). Catalysed by dihydroxycyclohexadiene carboxylate dehydrogenase: benD (ABA45_01255).
- 3-Fluorobenzoate => 5-Fluorocyclohexadiene-cis,cis-1,2-diol-1-carboxylate. 3-Fluorobenzoate + NADH + H+ + Oxygen <=> 5-Fluorocyclohexadiene-cis,cis-1,2-diol-1-carboxylate + NAD+ (R08109, EC 1.14.12.10). Catalysed by benzoate/toluate 1,2-dioxygenase subunit alpha: ABA45_01240; benzoate/toluate 1,2-dioxygenase subunit beta: ABA45_01245; benzoate/toluate 1,2-dioxygenase reductase component: ABA45_01250.
- 5-Fluorocyclohexadiene-cis,cis-1,2-diol-1-carboxylate => 4-Fluorocatechol. 5-Fluorocyclohexadiene-cis,cis-1,2-diol-1-carboxylate + NAD+ <=> 4-Fluorocatechol + NADH + CO2 + H+ (R08112, EC 1.3.1.25). Catalysed by dihydroxycyclohexadiene carboxylate dehydrogenase: benD.
- 4-Fluorobenzoate => 4-Fluorocyclohexadiene-cis,cis-1,2-diol-1-carboxylate. 4-Fluorobenzoate + NADH + H+ + Oxygen <=> 4-Fluorocyclohexadiene-cis,cis-1,2-diol-1-carboxylate + NAD+ (R08110, EC 1.14.12.10). Catalysed by benzoate/toluate 1,2-dioxygenase subunit alpha: ABA45_01240; benzoate/toluate 1,2-dioxygenase subunit beta: ABA45_01245; benzoate/toluate 1,2-dioxygenase reductase component: ABA45_01250.
- 4-Fluorocyclohexadiene-cis,cis-1,2-diol-1-carboxylate => 4-Fluorocatechol. 4-Fluorocyclohexadiene-cis,cis-1,2-diol-1-carboxylate + NAD+ <=> 4-Fluorocatechol + NADH + CO2 + H+ (R08113, EC 1.3.1.25). Catalysed by dihydroxycyclohexadiene carboxylate dehydrogenase: benD.
